Galactose metabolism - Pectobacterium araliae
KEGG pathway parl00052
Organism: Pectobacterium araliae (Prokaryotes > Bacteria > Enterobacteria > Pectobacterium)
Projected from a reference pathway through KEGG orthologs, so not all of it need apply to this organism.
Only part of this genome's gene assignments is listed here.
Class: Metabolism > Carbohydrate metabolism

[Galactose degradation, Leloir pathway, galactose => alpha-D-glucose-1P (module M00632, complete in this genome)]
1) D-Galactose <=> alpha-D-Galactose (R10619, EC 5.1.3.3). Catalysed by aldose 1-epimerase: galM (PEC302110_12420).
2) alpha-D-Galactose => alpha-D-Galactose 1-phosphate. ATP + alpha-D-Galactose <=> ADP + alpha-D-Galactose 1-phosphate (R01092, EC 2.7.1.6). Catalysed by galactokinase: galK (PEC302110_27670).
3) alpha-D-Galactose 1-phosphate + UDP-glucose <=> UDP-alpha-D-galactose + D-Glucose 1-phosphate. UDP-glucose + alpha-D-Galactose 1-phosphate <=> D-Glucose 1-phosphate + UDP-alpha-D-galactose (R00955, EC 2.7.7.12). Catalysed by UDPglucose--hexose-1-phosphate uridylyltransferase: galT (PEC302110_27680).
4) UDP-alpha-D-galactose <=> UDP-glucose. UDP-glucose <=> UDP-alpha-D-galactose (R00291, EC 5.1.3.2). Catalysed by UDP-glucose 4-epimerase: galE (PEC302110_12430).

[Further reactions]
* 2-Dehydro-3-deoxy-D-galactonate => 2-Dehydro-3-deoxy-6-phospho-D-galactonate. ATP + 2-Dehydro-3-deoxy-D-galactonate <=> ADP + 2-Dehydro-3-deoxy-6-phospho-D-galactonate (R03387, EC 2.7.1.58). Catalysed by 2-dehydro-3-deoxygalactonokinase: dgoK (PEC302110_00310).
* D-Tagatose 6-phosphate <=> D-Tagatose 1,6-bisphosphate. D-Tagatose 6-phosphate + ATP <=> D-Tagatose 1,6-bisphosphate + ADP (R03236, EC 2.7.1.11). Catalysed by 6-phosphofructokinase 1: pfkA (PEC302110_01290).
* D-Tagatose 6-phosphate <=> D-Tagatose 1,6-bisphosphate. CTP + D-Tagatose 6-phosphate <=> CDP + D-Tagatose 1,6-bisphosphate (R03237, EC 2.7.1.11). Catalysed by 6-phosphofructokinase 1: pfkA.
* D-Tagatose 6-phosphate <=> D-Tagatose 1,6-bisphosphate. UTP + D-Tagatose 6-phosphate <=> UDP + D-Tagatose 1,6-bisphosphate (R03238, EC 2.7.1.11). Catalysed by 6-phosphofructokinase 1: pfkA.
* D-Tagatose 6-phosphate <=> D-Tagatose 1,6-bisphosphate. ITP + D-Tagatose 6-phosphate <=> IDP + D-Tagatose 1,6-bisphosphate (R03239, EC 2.7.1.11). Catalysed by 6-phosphofructokinase 1: pfkA.
* D-Galactose <=> D-Tagatose (R13545, EC 5.3.1.4). Catalysed by L-arabinose isomerase: araA (PEC302110_20210).
* alpha-D-Glucose <=> alpha-D-Glucose 6-phosphate. ATP + alpha-D-Glucose <=> ADP + alpha-D-Glucose 6-phosphate (R01786, EC 2.7.1.2). Catalysed by glucokinase: glk (PEC302110_12500).
* D-Glucose 1-phosphate <=> UDP-glucose. UTP + D-Glucose 1-phosphate <=> Diphosphate + UDP-glucose (R00289, EC 2.7.7.9). Catalysed by UTP--glucose-1-phosphate uridylyltransferase: galU_1 (PEC302110_12840), galU_2 (PEC302110_19710).
* D-Glucose 1-phosphate <=> alpha-D-Glucose 6-phosphate (R00959, EC 5.4.2.2). Catalysed by phosphoglucomutase: pgm (PEC302110_11990).

[Modules complete in this genome]
* Galactonate degradation, De Ley-Doudoroff pathway, galactonate => glycerate-3P (M00552)
* Galactose degradation, Leloir pathway, galactose => alpha-D-glucose-1P (M00632)
* UDP-Gal biosynthesis, Gal => UDP-Gal (M00554)
